# Xanthomonas campestris pv. incanae 4053

Carbohydrate-active enzymes of this genome, by CAZy family (locus or protein name [GenBank protein]).
Taxonomy ID: 92826
Lineage: cellular organisms; Bacteria; Pseudomonadati; Pseudomonadota; Gammaproteobacteria; Lysobacterales; Lysobacteraceae; Xanthomonas; Xanthomonas campestris
Glycoside Hydrolases (GH) in 97 proteins; GlycosylTransferases (GT) in 50 proteins; Polysaccharide Lyases (PL) in 5 proteins; Carbohydrate Esterases (CE) in 9 proteins; Carbohydrate-Binding Modules (CBM) in 15 proteins

GH1 (1): JH260_02655 [WDJ94409.1]
GH2 (4): JH260_00205 [WDJ95880.1]; JH260_15080 [WDJ92857.1]; JH260_06740 [WDJ95119.1]; JH260_16170 [WDJ93040.1]
GH3 (8): JH260_01905 [WDJ94281.1]; JH260_06705 (fragment) [WDJ95113.1]; JH260_15085 [WDJ92858.1]; JH260_05850 [WDJ94967.1]; JH260_07500 [WDJ95992.1]; JH260_06875 (NagZ) [WDJ95145.1]; JH260_09340 [WDJ95581.1]; JH260_00260 [WDJ95881.1]
GH5 (4): JH260_20905 [WDJ93863.1]; JH260_20910 [WDJ93864.1]; JH260_09355 [WDJ95584.1]; JH260_20915 [WDJ93865.1]
GH5+CBM2 (1): JH260_17830 [WDJ93337.1]
GH5+CBM63 (1): JH260_17915 [WDJ93349.1]
GH6 (2): JH260_17910 [WDJ96131.1]; JH260_16160 [WDJ96109.1]
GH9 (1): JH260_12490 [WDJ92418.1]
GH10 (2): JH260_00195 [WDJ93992.1]; JH260_00210 [WDJ93994.1]
GH12 (1): JH260_17150 [WDJ93216.1]
GH13 (7): JH260_17060 [WDJ96118.1]; JH260_12910 [WDJ92488.1]; JH260_20340 [WDJ93767.1]; JH260_18955 (TreY) [WDJ93524.1]; JH260_12880 [WDJ92483.1]; JH260_20335 (TreS) [WDJ93766.1]; JH260_04100 [WDJ95945.1]
GH15 (3): JH260_05790 [WDJ94955.1]; JH260_00910 [WDJ94108.1]; JH260_15910 [WDJ92994.1]
GH16 (1): JH260_06385 [WDJ95061.1]
GH18 (1): JH260_15070 [WDJ92855.1]
GH20 (1): JH260_15075 [WDJ92856.1]
GH23 (3): JH260_17280 [WDJ93239.1]; JH260_13385 [WDJ92571.1]; JH260_12115 [WDJ92351.1]
GH23+CBM50 (1): JH260_05315 [WDJ94874.1]
GH28 (2): JH260_17550 [WDJ93287.1]; JH260_11815 [WDJ92295.1]
GH29 (2): JH260_15065 [WDJ92854.1]; JH260_06710 [WDJ95114.1]
GH30 (2): JH260_04675 [WDJ95951.1]; JH260_05785 [WDJ94954.1]
GH31 (1): JH260_09250 [WDJ95566.1]
GH33 (1): JH260_15205 [WDJ92875.1]
GH35 (3): JH260_09240 [WDJ95565.1]; JH260_12565 [WDJ92431.1]; JH260_15100 [WDJ92860.1]
GH37 (1): JH260_17880 (TreA) [WDJ93345.1]
GH39 (1): JH260_01010 [WDJ94127.1]
GH43 (1): JH260_00175 [WDJ93989.1]
GH43+CBM91 (4): JH260_00480 [WDJ94040.1]; JH260_00265 [WDJ95882.1]; JH260_20260 [WDJ93753.1]; JH260_06330 [WDJ95971.1]
GH51 (1): JH260_06400 [WDJ95064.1]
GH53 (2): JH260_06745 [WDJ95120.1]; JH260_18155 [WDJ93385.1]
GH67 (1): JH260_00280 [WDJ95883.1]
GH73 (1): JH260_10220 (FlgJ) [WDJ95736.1]
GH74 (1): JH260_09230 [WDJ95563.1]
GH77 (1): JH260_18960 [WDJ93525.1]
GH84 (1): JH260_10660 [WDJ95816.1]
GH92 (4): JH260_21180 [WDJ93909.1]; JH260_05805 [WDJ94958.1]; JH260_15095 [WDJ92859.1]; JH260_16980 [WDJ93186.1]
GH94 (1): JH260_00410 [WDJ95885.1]
GH95 (1): JH260_09255 [WDJ95567.1]
GH97 (2): JH260_12895 [WDJ92486.1]; JH260_16175 [WDJ93041.1]
GH103 (2): JH260_17545 (MltB) [WDJ93286.1]; JH260_21475 [WDJ93958.1]
GH113 (1): JH260_03755 [WDJ94602.1]
GH125 (1): JH260_15090 [WDJ96092.1]
GH144 (1): JH260_11500 [WDJ92241.1]
GH146 (1): JH260_12535 [WDJ92425.1]
GH158 (1): JH260_04055 [WDJ94656.1]
GH186 (1): JH260_00025 [WDJ93965.1]
GHnc (6): JH260_21910 [WDJ96248.1]; JH260_06660 [WDJ95977.1]; JH260_12985 [WDJ96060.1]; JH260_03210 [WDJ94507.1]; JH260_05515 (MltG) [WDJ94908.1]; JH260_17540 [WDJ93285.1]
GT1 (2): JH260_01645 [WDJ94237.1]; JH260_12725 [WDJ92458.1]
GT2 (12): JH260_12735 [WDJ92460.1]; JH260_03745 [WDJ94601.1]; JH260_00880 [WDJ94103.1]; JH260_02810 [WDJ94438.1]; JH260_02265 [WDJ94351.1]; JH260_03415 [WDJ94542.1]; JH260_14925 [WDJ96090.1]; JH260_03735 [WDJ94599.1]; JH260_05450 (fragment) [WDJ94898.1]; JH260_08835 [WDJ95489.1]; JH260_01705 [WDJ94247.1]; JH260_17800 (MdoH) [WDJ93331.1]
GT2+GT2 (1): JH260_10140 [WDJ95722.1]
GT2+GTnc (1): JH260_15345 [WDJ92897.1]
GT4 (8): JH260_08870 [WDJ95496.1]; JH260_03360 [WDJ94534.1]; JH260_08865 [WDJ95495.1]; JH260_02665 [WDJ94411.1]; JH260_16970 [WDJ93184.1]; JH260_03340 [WDJ94531.1]; JH260_05195 [WDJ94860.1]; JH260_12790 [WDJ92468.1]
GT5 (1): JH260_18975 (GlgA) [WDJ93528.1]
GT9 (1): JH260_05355 [WDJ94881.1]
GT19 (1): JH260_07285 (LpxB) [WDJ95221.1]
GT20 (2): JH260_15620 (GgpS) [WDJ92942.1]; JH260_15915 (OtsA) [WDJ92995.1]
GT26 (1): JH260_12765 [WDJ92464.1]
GT28 (1): JH260_03980 (MurG) [WDJ94641.1]
GT30 (1): JH260_16955 (WaaA) [WDJ93181.1]
GT32 (1): JH260_12465 [WDJ92414.1]
GT41 (1): JH260_04720 [WDJ94774.1]
GT51 (4): JH260_14930 (MtgA) [WDJ92829.1]; JH260_16510 [WDJ93103.1]; JH260_15340 (MrcB) [WDJ92896.1]; JH260_05620 (PbpC) [WDJ94925.1]
GT70 (1): JH260_12775 [WDJ92466.1]
GT84+GH189+GH94 (1): JH260_10860 [WDJ95843.1]
GT94 (1): JH260_12785 [WDJ92467.1]
GT119 (2): JH260_03975 (FtsW) [WDJ94640.1]; JH260_17580 (RodA) [WDJ93292.1]
GT121 (2): JH260_02260 [WDJ94350.1]; JH260_16965 [WDJ93183.1]
GTnc (4): JH260_03690 [WDJ94593.1]; JH260_17995 [WDJ93362.1]; JH260_17215 [WDJ93228.1]; JH260_08670 [WDJ95458.1]
PL1 (3): JH260_14670 [WDJ92790.1]; JH260_03555 [WDJ94569.1]; JH260_03560 (fragment) [WDJ95937.1]
PL3 (1): JH260_06550 [WDJ95090.1]
PL10 (1): JH260_20435 (PelA) [WDJ93782.1]
CE4 (1): JH260_19585 (PuuE) [WDJ93632.1]
CE8 (2): JH260_20440 [WDJ93783.1]; JH260_11810 [WDJ92294.1]
CE9 (1): JH260_17300 (NagA) [WDJ93242.1]
CE11 (1): JH260_04010 [WDJ94647.1]
CE12 (2): JH260_20295 [WDJ93760.1]; JH260_20235 [WDJ93748.1]
CE20 (2): JH260_00275 [WDJ94005.1]; JH260_09235 [WDJ95564.1]
CBM48+GH13 (5): JH260_18965 (TreZ) [WDJ93526.1]; JH260_18945 (GlgX) [WDJ93522.1]; JH260_18970 [WDJ93527.1]; JH260_20330 (GlgB) [WDJ93765.1]; JH260_16075 (GlgX) [WDJ93024.1]
CBM50 (3): JH260_02055 [WDJ94310.1]; JH260_09020 [WDJ95525.1]; JH260_02235 [WDJ94345.1]